A KEGG organism pathway
Organism: Pseudomonas tensinigenes (Prokaryotes > Bacteria > other Gammaproteobacteria > Pseudomonas)
Genes are placed on KEGG's reference pathway by orthology. The organism may not use every step.

Genes
- mfd (HU718_020750): transcription-repair coupling factor [K03723; EC 5.6.2.4]
- HU718_013545: excinuclease ABC subunit UvrA [K03701]
- uvrA (HU718_027245): excinuclease ABC subunit UvrA [K03701]
- uvrB (HU718_010690): excinuclease ABC subunit UvrB [K03702]
- uvrC (HU718_013930): excinuclease ABC subunit UvrC [K03703]
- uvrD (HU718_000685): DNA helicase II [K03657; EC 5.6.2.4]
- polA (HU718_001350): DNA polymerase I [K02335; EC 2.7.7.7]
- ligA (HU718_010290): NAD-dependent DNA ligase LigA [K01972; EC 6.5.1.2]
- ligB (HU718_028380): NAD-dependent DNA ligase LigB [K01972; EC 6.5.1.2]
- HU718_014830: ATP-dependent DNA helicase [K10844; EC 5.6.2.3]

The pathway described above: Nucleotide excision repair - Pseudomonas tensinigenes
KEGG pathway ptz03420
Class: Genetic Information Processing > Replication and repair
